C5-Branched dibasic acid metabolism - Naumovozyma castellii
KEGG pathway ncs00660
Organism: Naumovozyma castellii (Eukaryotes > Fungi > Ascomycetes > Saccharomycetes)
Projected from a reference pathway through KEGG orthologs, so not all of it need apply to this organism.
Class: Metabolism > Carbohydrate metabolism

Reactions:
- D-erythro-3-Methylmalate <=> 2-Oxobutanoate. 2-Oxobutanoate + CO2 + NADH + H+ <=> D-erythro-3-Methylmalate + NAD+ (R00994, EC 1.1.1.85). Catalysed by 3-isopropylmalate dehydrogenase: NCAS0C04870 (NCAS_0C04870).
- Pyruvate => (S)-2-Acetolactate. (S)-2-Acetolactate + CO2 <=> 2 Pyruvate (R00226, EC 2.2.1.6). Catalysed by acetolactate synthase I/II/III large subunit: NCAS0A04320 (NCAS_0A04320), NCAS0F01500 (NCAS_0F01500); acetolactate synthase I/III small subunit: NCAS0C04810 (NCAS_0C04810).
